A KEGG organism pathway
Organism: Zobellia galactanivorans (Prokaryotes > Bacteria > Bacteroidota > Zobellia)
The steps and any description are KEGG's general ones. This genome's genes are matched to them by orthology.

[Reaction sequence 1]
Step 1: Pimeloyl-[acyl-carrier protein] => 8-Amino-7-oxononanoate. Pimeloyl-[acyl-carrier protein] + L-Alanine <=> 8-Amino-7-oxononanoate + Acyl-carrier protein + CO2 (R10124, EC 2.3.1.47). Catalysed by 8-amino-7-oxononanoate synthase: bioF (ZOBELLIA_1387), ZOBELLIA_145.
Step 2: New starting compound: Pimeloyl-CoA => 8-Amino-7-oxononanoate. Pimeloyl-CoA + L-Alanine <=> 8-Amino-7-oxononanoate + CoA + CO2 (R03210, EC 2.3.1.47). Catalysed by 8-amino-7-oxononanoate synthase: bioF, ZOBELLIA_145.
Step 3: 8-Amino-7-oxononanoate => 7,8-Diaminononanoate. S-Adenosyl-L-methionine + 8-Amino-7-oxononanoate <=> S-Adenosyl-4-methylthio-2-oxobutanoate + 7,8-Diaminononanoate (R03231, EC 2.6.1.62). Catalysed by adenosylmethionine---8-amino-7-oxononanoate aminotransferase: bioA (ZOBELLIA_1383).
Step 4: 7,8-Diaminononanoate => Dethiobiotin. ATP + 7,8-Diaminononanoate + CO2 <=> ADP + Orthophosphate + Dethiobiotin (R03182, EC 6.3.3.3). Catalysed by dethiobiotin synthetase: bioD (ZOBELLIA_1385).
Step 5: Dethiobiotin => Biotin. Dethiobiotin + Sulfur donor + 2 S-Adenosyl-L-methionine + 2 e- + 2 H+ <=> Biotin + 2 L-Methionine + 2 5'-Deoxyadenosine (R01078, EC 2.8.1.6). Catalysed by biotin synthase: bioB (ZOBELLIA_1379).

[Reaction sequence 2 (genes listed for only part of it)]
Step 1: Malonyl-[acyl-carrier protein] => Malonyl-[acp] methyl ester. Reaction R09543. No gene is listed for this step.
Step 2: Malonyl-[acp] methyl ester => 3-Ketoglutaryl-[acp] methyl ester. Malonyl-[acp] methyl ester + Malonyl-[acyl-carrier protein] <=> 3-Ketoglutaryl-[acp] methyl ester + CO2 + Acyl-carrier protein (R10115, EC 2.3.1.179, 2.3.1.41). Catalysed by 3-oxoacyl-[acyl-carrier-protein] synthase I: fabB4 (ZOBELLIA_2066), fabB5 (ZOBELLIA_2078); 3-oxoacyl-[acyl-carrier-protein] synthase II: fabB2 (ZOBELLIA_1591), fabB3 (ZOBELLIA_2063), fabB6 (ZOBELLIA_4213).
Step 3: 3-Ketoglutaryl-[acp] methyl ester => 3-Hydroxyglutaryl-[acp] methyl ester. 3-Ketoglutaryl-[acp] methyl ester + NADPH + H+ <=> 3-Hydroxyglutaryl-[acp] methyl ester + NADP+ (R10116, EC 1.1.1.100). Catalysed by 3-oxoacyl-[acyl-carrier protein] reductase: ZOBELLIA_1103, fabG2 (ZOBELLIA_2079), ZOBELLIA_2482, ZOBELLIA_2622, ZOBELLIA_279, fabG1 (ZOBELLIA_4521).
Step 4: 3-Hydroxyglutaryl-[acp] methyl ester => Enoylglutaryl-[acp] methyl ester. 3-Hydroxyglutaryl-[acp] methyl ester <=> Enoylglutaryl-[acp] methyl ester + H2O (R10117, EC 4.2.1.59). Catalysed by 3-hydroxyacyl-[acyl-carrier-protein] dehydratase: fabZ1 (ZOBELLIA_2057), fabZ3 (ZOBELLIA_4385).
Step 5: Enoylglutaryl-[acp] methyl ester => Glutaryl-[acp] methyl ester. Enoylglutaryl-[acp] methyl ester + NADPH + H+ <=> Glutaryl-[acp] methyl ester + NADP+ (R10118, EC 1.3.1.10). Catalysed by enoyl-[acyl-carrier protein] reductase I: fabI (ZOBELLIA_4763).
Step 6: Glutaryl-[acp] methyl ester => 3-Ketopimeloyl-[acp] methyl ester. Glutaryl-[acp] methyl ester + Malonyl-[acyl-carrier protein] <=> 3-Ketopimeloyl-[acp] methyl ester + CO2 + Acyl-carrier protein (R10119, EC 2.3.1.179, 2.3.1.41). Catalysed by 3-oxoacyl-[acyl-carrier-protein] synthase I: fabB4, fabB5; 3-oxoacyl-[acyl-carrier-protein] synthase II: fabB2, fabB3, fabB6.
Step 7: 3-Ketopimeloyl-[acp] methyl ester => 3-Hydroxypimeloyl-[acp] methyl ester. 3-Ketopimeloyl-[acp] methyl ester + NADPH + H+ <=> 3-Hydroxypimeloyl-[acp] methyl ester + NADP+ (R10120, EC 1.1.1.100). Catalysed by 3-oxoacyl-[acyl-carrier protein] reductase: ZOBELLIA_1103, fabG2, ZOBELLIA_2482, ZOBELLIA_2622, ZOBELLIA_279, fabG1.
Step 8: 3-Hydroxypimeloyl-[acp] methyl ester => Enoylpimeloyl-[acp] methyl ester. 3-Hydroxypimeloyl-[acp] methyl ester <=> Enoylpimeloyl-[acp] methyl ester + H2O (R10121, EC 4.2.1.59). Catalysed by 3-hydroxyacyl-[acyl-carrier-protein] dehydratase: fabZ1, fabZ3.
Step 9: Enoylpimeloyl-[acp] methyl ester => Pimeloyl-[acyl-carrier protein] methyl ester. Enoylpimeloyl-[acp] methyl ester + NADPH + H+ <=> Pimeloyl-[acyl-carrier protein] methyl ester + NADP+ (R10122, EC 1.3.1.10). Catalysed by enoyl-[acyl-carrier protein] reductase I: fabI.
Step 10: Pimeloyl-[acyl-carrier protein] methyl ester => Pimeloyl-[acyl-carrier protein]. Reaction R09725. No gene is listed for this step.

[Further reactions]
  8-Amino-7-(carboxyamino)nonanoate => Dethiobiotin. 8-Amino-7-(carboxyamino)nonanoate + ATP <=> Dethiobiotin + ADP + Orthophosphate (R12934, EC 6.3.3.3). Catalysed by dethiobiotin synthetase: bioD.
  Biotin => Biotinyl-5'-AMP. ATP + Biotin <=> Diphosphate + Biotinyl-5'-AMP (R01074, EC 6.3.4.15). Catalysed by BirA family transcriptional regulator, biotin operon repressor / biotin---[acetyl-CoA-carboxylase] ligase: ZOBELLIA_691.
  Biotinyl-5'-AMP => Holo-[carboxylase]. Biotinyl-5'-AMP + Apo-[carboxylase] <=> AMP + Holo-[carboxylase] (R05145, EC 6.3.4.15). Catalysed by BirA family transcriptional regulator, biotin operon repressor / biotin---[acetyl-CoA-carboxylase] ligase: ZOBELLIA_691.

The pathway described above: Biotin metabolism - Zobellia galactanivorans
KEGG pathway zga00780
Class: Metabolism > Metabolism of cofactors and vitamins

[Modules complete in this genome]
  Biotin biosynthesis, pimeloyl-ACP/CoA => biotin (M00123)
